Organism: Trichophyton verrucosum HKI 0517. Proteins placed by automatic annotation (unreviewed entries).

Member: enoyl-CoA hydratase 2 (EC 4.2.1.119); (3R)-hydroxyacyl-CoA dehydrogenase (EC 1.1.1.n12). Genes: TRV_00992 (D4D1P9)
  a (3R)-3-hydroxyacyl-CoA = a (2E)-enoyl-CoA + H2O [RHEA:26526]
  a (3R)-3-hydroxyacyl-CoA + NAD(+) = a 3-oxoacyl-CoA + NADH + H(+) [RHEA:32711]
Other members. Genes: TRV_00171 (D4CZC9)

Pathway: fatty acid beta-oxidation (lipid metabolism) in Trichophyton verrucosum HKI 0517.
